L-threonine biosynthesis in Deinococcus soli (ex Cha et al. 2016)

Class: Amino-acid biosynthesis. Proteins placed by automatic annotation (unreviewed entries).

Sub-pathway: L-threonine from L-aspartate
Step 1 of 5: aspartate kinase (EC 2.7.2.4). Genes: SY84_01055 (A0A0F7JLR4)
  L-aspartate + ATP = 4-phospho-L-aspartate + ADP [RHEA:23776]
Step 2 of 5: aspartate-semialdehyde dehydrogenase (EC 1.2.1.11). Genes: asd (SY84_12505, A0A0F7JPN1)
  L-aspartate 4-semialdehyde + phosphate + NADP(+) = 4-phospho-L-aspartate + NADPH + H(+) [RHEA:24284]
Step 4 of 5: homoserine kinase (EC 2.7.1.39). Genes: thrB (J2Y00_004999, A0A0F7JNE0)
  L-homoserine + ATP = O-phospho-L-homoserine + ADP + H(+) [RHEA:13985]

Not placed at a step:
Other members. Genes: SY84_13185 (A0A0F7JPY4)
